EMBL GEMs Amycolatopsis rubida DSM 44637: Valine, leucine and isoleucine degradation
Organism: Amycolatopsis rubida DSM 44637
5 reactions and 4 genes.
The model file names no subsystems; reactions are grouped by the subsystem or pathway that their identifiers have in BiGG, VMH, KEGG or MetaCyc, so a group may be only a fragment of its pathway.

1. 3-hydroxyacyl-CoA dehydratase (3-hydroxyisobutyryl-CoA) (mitochondria) (ECOAH12), EC 4.2.1.17
   H2O + 2-Methylprop-2-enoyl-CoA -> (S)-3-Hydroxyisobutyryl-CoA  (cytosol)

2. 2 Methylprop 2 enoyl CoA  2 Methylbut 2 enoyl CoA (ECOAH9ir), EC 4.2.1.17
   H2O + Trans-2-Methylbut-2-enoyl-CoA <-> (S)-3-Hydroxy-2-methylbutyryl-CoA  (cytosol)
   Genes: WP_067579577.1 or WP_093573998.1

3. 3 hydroxyacyl CoA dehydrogenase  2 Methylacetoacetyl CoA (HACD9), EC 1.1.1.35
   NAD+ + (S)-3-Hydroxy-2-methylbutyryl-CoA <-> H+ + NADH + 2-Methyl-3-acetoacetyl-CoA  (cytosol)

4. 2-Methylacetyl-CoA thiolase (MACCOAT), EC 2.3.1.9
   CoA + 2-Methyl-3-acetoacetyl-CoA -> Acetyl-CoA + Propanoyl-CoA  (cytosol)
   Genes: WP_067585331.1 or WP_093573323.1

5. 2-oxoisovalerate dehydrogenase (acylating; 3-methyl-2-oxopentanoate) (OIVD3), EC 1.2.1.25
   (S)-3-Methyl-2-oxopentanoate + CoA + NAD+ -> CO2 + NADH + 2-Methylbutanoyl-CoA  (cytosol)

Genes: WP_067579577.1, WP_093573998.1, WP_067585331.1, WP_093573323.1